Organism: Oryza sativa Indica Group
Source: PlantRegMap (part 1 of 9)
Method: promoter scan with the factor's binding motif, no further support

Genes with the motif in their promoter (17849):
BGIOSGA000002, BGIOSGA000004, BGIOSGA000006, BGIOSGA000007, BGIOSGA000008, BGIOSGA000009, BGIOSGA000010, BGIOSGA000013, BGIOSGA000014, BGIOSGA000016, BGIOSGA000017, BGIOSGA000022, BGIOSGA000024, BGIOSGA000026, BGIOSGA000028, BGIOSGA000029, BGIOSGA000030, BGIOSGA000033, BGIOSGA000035, BGIOSGA000037, BGIOSGA000038, BGIOSGA000039, BGIOSGA000040, BGIOSGA000041, BGIOSGA000044,
BGIOSGA000045, BGIOSGA000046, BGIOSGA000047, BGIOSGA000049, BGIOSGA000050, BGIOSGA000052, BGIOSGA000058, BGIOSGA000059, BGIOSGA000060, BGIOSGA000061, BGIOSGA000063, BGIOSGA000064, BGIOSGA000065, BGIOSGA000068, BGIOSGA000075, BGIOSGA000077, BGIOSGA000079, BGIOSGA000080, BGIOSGA000083, BGIOSGA000084, BGIOSGA000085, BGIOSGA000087, BGIOSGA000093, BGIOSGA000096, BGIOSGA000098,
BGIOSGA000099, BGIOSGA000101, BGIOSGA000102, BGIOSGA000103, BGIOSGA000104, BGIOSGA000105, BGIOSGA000107, BGIOSGA000110, BGIOSGA000112, BGIOSGA000113, BGIOSGA000114, BGIOSGA000117, BGIOSGA000124, BGIOSGA000130, BGIOSGA000136, BGIOSGA000138, BGIOSGA000140, BGIOSGA000142, BGIOSGA000147, BGIOSGA000148, BGIOSGA000151, BGIOSGA000154, BGIOSGA000159, BGIOSGA000160, BGIOSGA000163,
BGIOSGA000166, BGIOSGA000167, BGIOSGA000175, BGIOSGA000176, BGIOSGA000177, BGIOSGA000178, BGIOSGA000180, BGIOSGA000182, BGIOSGA000183, BGIOSGA000184, BGIOSGA000185, BGIOSGA000188, BGIOSGA000190, BGIOSGA000193, BGIOSGA000194, BGIOSGA000195, BGIOSGA000196, BGIOSGA000197, BGIOSGA000198, BGIOSGA000200, BGIOSGA000201, BGIOSGA000202, BGIOSGA000203, BGIOSGA000204, BGIOSGA000205,
BGIOSGA000206, BGIOSGA000207, BGIOSGA000214, BGIOSGA000218, BGIOSGA000219, BGIOSGA000220, BGIOSGA000221, BGIOSGA000223, BGIOSGA000227, BGIOSGA000228, BGIOSGA000230, BGIOSGA000231, BGIOSGA000232, BGIOSGA000233, BGIOSGA000236, BGIOSGA000238, BGIOSGA000239, BGIOSGA000240, BGIOSGA000242, BGIOSGA000246, BGIOSGA000247, BGIOSGA000249, BGIOSGA000254, BGIOSGA000255, BGIOSGA000257,
BGIOSGA000259, BGIOSGA000261, BGIOSGA000263, BGIOSGA000266, BGIOSGA000271, BGIOSGA000272, BGIOSGA000275, BGIOSGA000276, BGIOSGA000277, BGIOSGA000280, BGIOSGA000284, BGIOSGA000286, BGIOSGA000287, BGIOSGA000291, BGIOSGA000294, BGIOSGA000295, BGIOSGA000296, BGIOSGA000298, BGIOSGA000299, BGIOSGA000305, BGIOSGA000306, BGIOSGA000309, BGIOSGA000311, BGIOSGA000312, BGIOSGA000315,
BGIOSGA000316, BGIOSGA000319, BGIOSGA000321, BGIOSGA000323, BGIOSGA000326, BGIOSGA000328, BGIOSGA000329, BGIOSGA000332, BGIOSGA000333, BGIOSGA000336, BGIOSGA000338, BGIOSGA000339, BGIOSGA000340, BGIOSGA000355, BGIOSGA000357, BGIOSGA000358, BGIOSGA000360, BGIOSGA000361, BGIOSGA000364, BGIOSGA000368, BGIOSGA000371, BGIOSGA000372, BGIOSGA000374, BGIOSGA000376, BGIOSGA000377,
BGIOSGA000381, BGIOSGA000386, BGIOSGA000387, BGIOSGA000389, BGIOSGA000390, BGIOSGA000391, BGIOSGA000393, BGIOSGA000399, BGIOSGA000403, BGIOSGA000404, BGIOSGA000405, BGIOSGA000406, BGIOSGA000407, BGIOSGA000410, BGIOSGA000412, BGIOSGA000413, BGIOSGA000414, BGIOSGA000417, BGIOSGA000418, BGIOSGA000420, BGIOSGA000421, BGIOSGA000423, BGIOSGA000424, BGIOSGA000425, BGIOSGA000427,
BGIOSGA000428, BGIOSGA000429, BGIOSGA000430, BGIOSGA000431, BGIOSGA000434, BGIOSGA000435, BGIOSGA000436, BGIOSGA000440, BGIOSGA000443, BGIOSGA000444, BGIOSGA000445, BGIOSGA000446, BGIOSGA000447, BGIOSGA000448, BGIOSGA000451, BGIOSGA000452, BGIOSGA000453, BGIOSGA000454, BGIOSGA000456, BGIOSGA000460, BGIOSGA000461, BGIOSGA000462, BGIOSGA000464, BGIOSGA000466, BGIOSGA000469,
BGIOSGA000470, BGIOSGA000475, BGIOSGA000476, BGIOSGA000477, BGIOSGA000478, BGIOSGA000479, BGIOSGA000482, BGIOSGA000484, BGIOSGA000485, BGIOSGA000486, BGIOSGA000489, BGIOSGA000491, BGIOSGA000492, BGIOSGA000493, BGIOSGA000494, BGIOSGA000495, BGIOSGA000496, BGIOSGA000497, BGIOSGA000498, BGIOSGA000499, BGIOSGA000500, BGIOSGA000501, BGIOSGA000502, BGIOSGA000503, BGIOSGA000505,
BGIOSGA000506, BGIOSGA000507, BGIOSGA000508, BGIOSGA000512, BGIOSGA000513, BGIOSGA000514, BGIOSGA000516, BGIOSGA000517, BGIOSGA000518, BGIOSGA000519, BGIOSGA000520, BGIOSGA000521, BGIOSGA000522, BGIOSGA000525, BGIOSGA000527, BGIOSGA000531, BGIOSGA000532, BGIOSGA000534, BGIOSGA000537, BGIOSGA000538, BGIOSGA000539, BGIOSGA000541, BGIOSGA000545, BGIOSGA000547, BGIOSGA000549,
BGIOSGA000550, BGIOSGA000553, BGIOSGA000555, BGIOSGA000560, BGIOSGA000561, BGIOSGA000562, BGIOSGA000563, BGIOSGA000566, BGIOSGA000570, BGIOSGA000571, BGIOSGA000572, BGIOSGA000575, BGIOSGA000576, BGIOSGA000580, BGIOSGA000581, BGIOSGA000582, BGIOSGA000583, BGIOSGA000584, BGIOSGA000585, BGIOSGA000586, BGIOSGA000592, BGIOSGA000595, BGIOSGA000596, BGIOSGA000597, BGIOSGA000598,
BGIOSGA000599, BGIOSGA000601, BGIOSGA000603, BGIOSGA000604, BGIOSGA000609, BGIOSGA000610, BGIOSGA000615, BGIOSGA000618, BGIOSGA000622, BGIOSGA000624, BGIOSGA000628, BGIOSGA000630, BGIOSGA000632, BGIOSGA000633, BGIOSGA000634, BGIOSGA000637, BGIOSGA000638, BGIOSGA000639, BGIOSGA000641, BGIOSGA000644, BGIOSGA000650, BGIOSGA000653, BGIOSGA000654, BGIOSGA000655, BGIOSGA000659,
BGIOSGA000661, BGIOSGA000662, BGIOSGA000664, BGIOSGA000668, BGIOSGA000670, BGIOSGA000672, BGIOSGA000677, BGIOSGA000678, BGIOSGA000679, BGIOSGA000683, BGIOSGA000685, BGIOSGA000689, BGIOSGA000690, BGIOSGA000691, BGIOSGA000692, BGIOSGA000697, BGIOSGA000699, BGIOSGA000706, BGIOSGA000708, BGIOSGA000712, BGIOSGA000713, BGIOSGA000717, BGIOSGA000718, BGIOSGA000719, BGIOSGA000722,
BGIOSGA000728, BGIOSGA000729, BGIOSGA000730, BGIOSGA000731, BGIOSGA000734, BGIOSGA000735, BGIOSGA000736, BGIOSGA000739, BGIOSGA000742, BGIOSGA000744, BGIOSGA000750, BGIOSGA000751, BGIOSGA000753, BGIOSGA000754, BGIOSGA000758, BGIOSGA000759, BGIOSGA000760, BGIOSGA000762, BGIOSGA000763, BGIOSGA000765, BGIOSGA000766, BGIOSGA000769, BGIOSGA000770, BGIOSGA000771, BGIOSGA000773,
BGIOSGA000774, BGIOSGA000780, BGIOSGA000783, BGIOSGA000786, BGIOSGA000790, BGIOSGA000792, BGIOSGA000795, BGIOSGA000800, BGIOSGA000801, BGIOSGA000802, BGIOSGA000810, BGIOSGA000811, BGIOSGA000812, BGIOSGA000815, BGIOSGA000816, BGIOSGA000817, BGIOSGA000818, BGIOSGA000819, BGIOSGA000820, BGIOSGA000821, BGIOSGA000822, BGIOSGA000823, BGIOSGA000826, BGIOSGA000827, BGIOSGA000830,
BGIOSGA000834, BGIOSGA000840, BGIOSGA000844, BGIOSGA000845, BGIOSGA000846, BGIOSGA000848, BGIOSGA000849, BGIOSGA000850, BGIOSGA000852, BGIOSGA000854, BGIOSGA000857, BGIOSGA000858, BGIOSGA000859, BGIOSGA000860, BGIOSGA000861, BGIOSGA000863, BGIOSGA000864, BGIOSGA000866, BGIOSGA000867, BGIOSGA000868, BGIOSGA000872, BGIOSGA000874, BGIOSGA000879, BGIOSGA000880, BGIOSGA000882,
BGIOSGA000884, BGIOSGA000888, BGIOSGA000889, BGIOSGA000897, BGIOSGA000899, BGIOSGA000900, BGIOSGA000903, BGIOSGA000907, BGIOSGA000909, BGIOSGA000911, BGIOSGA000915, BGIOSGA000917, BGIOSGA000920, BGIOSGA000921, BGIOSGA000925, BGIOSGA000926, BGIOSGA000933, BGIOSGA000935, BGIOSGA000936, BGIOSGA000937, BGIOSGA000940, BGIOSGA000947, BGIOSGA000950, BGIOSGA000961, BGIOSGA000967,
BGIOSGA000969, BGIOSGA000971, BGIOSGA000972, BGIOSGA000974, BGIOSGA000976, BGIOSGA000978, BGIOSGA000979, BGIOSGA000980, BGIOSGA000984, BGIOSGA000985, BGIOSGA000988, BGIOSGA000990, BGIOSGA000994, BGIOSGA000996, BGIOSGA000998, BGIOSGA001005, BGIOSGA001006, BGIOSGA001008, BGIOSGA001010, BGIOSGA001012, BGIOSGA001013, BGIOSGA001014, BGIOSGA001018, BGIOSGA001020, BGIOSGA001021,
BGIOSGA001025, BGIOSGA001027, BGIOSGA001029, BGIOSGA001033, BGIOSGA001041, BGIOSGA001043, BGIOSGA001044, BGIOSGA001046, BGIOSGA001047, BGIOSGA001054, BGIOSGA001055, BGIOSGA001060, BGIOSGA001061, BGIOSGA001064, BGIOSGA001065, BGIOSGA001067, BGIOSGA001069, BGIOSGA001074, BGIOSGA001076, BGIOSGA001077, BGIOSGA001079, BGIOSGA001080, BGIOSGA001081, BGIOSGA001082, BGIOSGA001084,
BGIOSGA001086, BGIOSGA001087, BGIOSGA001091, BGIOSGA001093, BGIOSGA001097, BGIOSGA001099, BGIOSGA001102, BGIOSGA001106, BGIOSGA001108, BGIOSGA001110, BGIOSGA001111, BGIOSGA001115, BGIOSGA001116, BGIOSGA001117, BGIOSGA001119, BGIOSGA001125, BGIOSGA001126, BGIOSGA001134, BGIOSGA001139, BGIOSGA001147, BGIOSGA001148, BGIOSGA001150, BGIOSGA001155, BGIOSGA001159, BGIOSGA001160,
BGIOSGA001163, BGIOSGA001166, BGIOSGA001167, BGIOSGA001168, BGIOSGA001169, BGIOSGA001170, BGIOSGA001171, BGIOSGA001172, BGIOSGA001178, BGIOSGA001182, BGIOSGA001183, BGIOSGA001184, BGIOSGA001185, BGIOSGA001187, BGIOSGA001188, BGIOSGA001191, BGIOSGA001194, BGIOSGA001195, BGIOSGA001199, BGIOSGA001200, BGIOSGA001204, BGIOSGA001207, BGIOSGA001208, BGIOSGA001210, BGIOSGA001212,
BGIOSGA001214, BGIOSGA001215, BGIOSGA001216, BGIOSGA001220, BGIOSGA001223, BGIOSGA001224, BGIOSGA001225, BGIOSGA001226, BGIOSGA001228, BGIOSGA001230, BGIOSGA001231, BGIOSGA001234, BGIOSGA001241, BGIOSGA001244, BGIOSGA001245, BGIOSGA001249, BGIOSGA001250, BGIOSGA001252, BGIOSGA001255, BGIOSGA001256, BGIOSGA001258, BGIOSGA001259, BGIOSGA001260, BGIOSGA001263, BGIOSGA001272,
BGIOSGA001273, BGIOSGA001278, BGIOSGA001281, BGIOSGA001283, BGIOSGA001284, BGIOSGA001287, BGIOSGA001290, BGIOSGA001291, BGIOSGA001292, BGIOSGA001295, BGIOSGA001296, BGIOSGA001297, BGIOSGA001299, BGIOSGA001300, BGIOSGA001301, BGIOSGA001305, BGIOSGA001307, BGIOSGA001310, BGIOSGA001311, BGIOSGA001312, BGIOSGA001313, BGIOSGA001314, BGIOSGA001315, BGIOSGA001316, BGIOSGA001317,
BGIOSGA001319, BGIOSGA001322, BGIOSGA001323, BGIOSGA001325, BGIOSGA001330, BGIOSGA001336, BGIOSGA001338, BGIOSGA001339, BGIOSGA001340, BGIOSGA001345, BGIOSGA001347, BGIOSGA001348, BGIOSGA001352, BGIOSGA001353, BGIOSGA001355, BGIOSGA001358, BGIOSGA001360, BGIOSGA001363, BGIOSGA001365, BGIOSGA001366, BGIOSGA001368, BGIOSGA001369, BGIOSGA001373, BGIOSGA001375, BGIOSGA001377,
BGIOSGA001385, BGIOSGA001386, BGIOSGA001387, BGIOSGA001393, BGIOSGA001395, BGIOSGA001396, BGIOSGA001397, BGIOSGA001399, BGIOSGA001400, BGIOSGA001402, BGIOSGA001406, BGIOSGA001408, BGIOSGA001414, BGIOSGA001415, BGIOSGA001416, BGIOSGA001419, BGIOSGA001420, BGIOSGA001422, BGIOSGA001425, BGIOSGA001426, BGIOSGA001434, BGIOSGA001435, BGIOSGA001436, BGIOSGA001441, BGIOSGA001442,
BGIOSGA001444, BGIOSGA001445, BGIOSGA001448, BGIOSGA001450, BGIOSGA001452, BGIOSGA001453, BGIOSGA001457, BGIOSGA001459, BGIOSGA001460, BGIOSGA001461, BGIOSGA001467, BGIOSGA001469, BGIOSGA001470, BGIOSGA001472, BGIOSGA001473, BGIOSGA001481, BGIOSGA001487, BGIOSGA001491, BGIOSGA001494, BGIOSGA001497, BGIOSGA001500, BGIOSGA001502, BGIOSGA001503, BGIOSGA001506, BGIOSGA001508,
BGIOSGA001511, BGIOSGA001512, BGIOSGA001514, BGIOSGA001516, BGIOSGA001521, BGIOSGA001533, BGIOSGA001536, BGIOSGA001537, BGIOSGA001538, BGIOSGA001540, BGIOSGA001542, BGIOSGA001543, BGIOSGA001545, BGIOSGA001547, BGIOSGA001552, BGIOSGA001553, BGIOSGA001558, BGIOSGA001560, BGIOSGA001564, BGIOSGA001565, BGIOSGA001569, BGIOSGA001570, BGIOSGA001573, BGIOSGA001579, BGIOSGA001580,
BGIOSGA001583, BGIOSGA001585, BGIOSGA001590, BGIOSGA001591, BGIOSGA001595, BGIOSGA001600, BGIOSGA001601, BGIOSGA001602, BGIOSGA001608, BGIOSGA001609, BGIOSGA001612, BGIOSGA001615, BGIOSGA001620, BGIOSGA001633, BGIOSGA001636, BGIOSGA001638, BGIOSGA001640, BGIOSGA001641, BGIOSGA001642, BGIOSGA001644, BGIOSGA001652, BGIOSGA001657, BGIOSGA001671, BGIOSGA001672, BGIOSGA001673,
BGIOSGA001674, BGIOSGA001680, BGIOSGA001685, BGIOSGA001686, BGIOSGA001687, BGIOSGA001692, BGIOSGA001697, BGIOSGA001699, BGIOSGA001703, BGIOSGA001706, BGIOSGA001713, BGIOSGA001714, BGIOSGA001715, BGIOSGA001716, BGIOSGA001717, BGIOSGA001718, BGIOSGA001722, BGIOSGA001724, BGIOSGA001726, BGIOSGA001728, BGIOSGA001729, BGIOSGA001730, BGIOSGA001731, BGIOSGA001733, BGIOSGA001734,
BGIOSGA001739, BGIOSGA001741, BGIOSGA001744, BGIOSGA001745, BGIOSGA001746, BGIOSGA001747, BGIOSGA001751, BGIOSGA001752, BGIOSGA001753, BGIOSGA001754, BGIOSGA001756, BGIOSGA001759, BGIOSGA001760, BGIOSGA001762, BGIOSGA001764, BGIOSGA001767, BGIOSGA001769, BGIOSGA001770, BGIOSGA001772, BGIOSGA001776, BGIOSGA001778, BGIOSGA001779, BGIOSGA001783, BGIOSGA001785, BGIOSGA001786,
BGIOSGA001787, BGIOSGA001788, BGIOSGA001789, BGIOSGA001793, BGIOSGA001794, BGIOSGA001796, BGIOSGA001799, BGIOSGA001801, BGIOSGA001802, BGIOSGA001803, BGIOSGA001805, BGIOSGA001808, BGIOSGA001810, BGIOSGA001811, BGIOSGA001812, BGIOSGA001815, BGIOSGA001817, BGIOSGA001818, BGIOSGA001819, BGIOSGA001821, BGIOSGA001822, BGIOSGA001828, BGIOSGA001829, BGIOSGA001830, BGIOSGA001831,
BGIOSGA001837, BGIOSGA001839, BGIOSGA001840, BGIOSGA001849, BGIOSGA001850, BGIOSGA001853, BGIOSGA001854, BGIOSGA001855, BGIOSGA001858, BGIOSGA001859, BGIOSGA001863, BGIOSGA001864, BGIOSGA001865, BGIOSGA001866, BGIOSGA001867, BGIOSGA001871, BGIOSGA001874, BGIOSGA001875, BGIOSGA001877, BGIOSGA001878, BGIOSGA001880, BGIOSGA001882, BGIOSGA001883, BGIOSGA001884, BGIOSGA001886,
BGIOSGA001888, BGIOSGA001889, BGIOSGA001890, BGIOSGA001891, BGIOSGA001893, BGIOSGA001894, BGIOSGA001895, BGIOSGA001896, BGIOSGA001897, BGIOSGA001898, BGIOSGA001899, BGIOSGA001900, BGIOSGA001901, BGIOSGA001902, BGIOSGA001903, BGIOSGA001907, BGIOSGA001909, BGIOSGA001910, BGIOSGA001912, BGIOSGA001913, BGIOSGA001916, BGIOSGA001921, BGIOSGA001923, BGIOSGA001924, BGIOSGA001927,
BGIOSGA001931, BGIOSGA001935, BGIOSGA001936, BGIOSGA001937, BGIOSGA001939, BGIOSGA001942, BGIOSGA001943, BGIOSGA001944, BGIOSGA001946, BGIOSGA001949, BGIOSGA001952, BGIOSGA001954, BGIOSGA001955, BGIOSGA001956, BGIOSGA001961, BGIOSGA001962, BGIOSGA001963, BGIOSGA001964, BGIOSGA001965, BGIOSGA001966, BGIOSGA001967, BGIOSGA001968, BGIOSGA001970, BGIOSGA001973, BGIOSGA001974,
BGIOSGA001975, BGIOSGA001977, BGIOSGA001978, BGIOSGA001980, BGIOSGA001981, BGIOSGA001982, BGIOSGA001984, BGIOSGA001985, BGIOSGA001986, BGIOSGA001987, BGIOSGA002000, BGIOSGA002002, BGIOSGA002004, BGIOSGA002005, BGIOSGA002007, BGIOSGA002010, BGIOSGA002011, BGIOSGA002012, BGIOSGA002013, BGIOSGA002017, BGIOSGA002018, BGIOSGA002020, BGIOSGA002021, BGIOSGA002022, BGIOSGA002023,
BGIOSGA002024, BGIOSGA002025, BGIOSGA002028, BGIOSGA002032, BGIOSGA002033, BGIOSGA002034, BGIOSGA002038, BGIOSGA002039, BGIOSGA002041, BGIOSGA002042, BGIOSGA002043, BGIOSGA002044, BGIOSGA002048, BGIOSGA002050, BGIOSGA002051, BGIOSGA002052, BGIOSGA002054, BGIOSGA002061, BGIOSGA002062, BGIOSGA002064, BGIOSGA002065, BGIOSGA002068, BGIOSGA002071, BGIOSGA002073, BGIOSGA002075,
BGIOSGA002076, BGIOSGA002078, BGIOSGA002079, BGIOSGA002083, BGIOSGA002084, BGIOSGA002089, BGIOSGA002090, BGIOSGA002092, BGIOSGA002094, BGIOSGA002095, BGIOSGA002096, BGIOSGA002099, BGIOSGA002100, BGIOSGA002101, BGIOSGA002102, BGIOSGA002103, BGIOSGA002104, BGIOSGA002106, BGIOSGA002107, BGIOSGA002108, BGIOSGA002109, BGIOSGA002111, BGIOSGA002113, BGIOSGA002118, BGIOSGA002119,
BGIOSGA002122, BGIOSGA002127, BGIOSGA002129, BGIOSGA002130, BGIOSGA002137, BGIOSGA002138, BGIOSGA002145, BGIOSGA002148, BGIOSGA002151, BGIOSGA002153, BGIOSGA002154, BGIOSGA002156, BGIOSGA002157, BGIOSGA002158, BGIOSGA002161, BGIOSGA002163, BGIOSGA002165, BGIOSGA002166, BGIOSGA002170, BGIOSGA002171, BGIOSGA002172, BGIOSGA002173, BGIOSGA002174, BGIOSGA002177, BGIOSGA002180,
BGIOSGA002181, BGIOSGA002183, BGIOSGA002185, BGIOSGA002186, BGIOSGA002188, BGIOSGA002189, BGIOSGA002190, BGIOSGA002191, BGIOSGA002192, BGIOSGA002193, BGIOSGA002194, BGIOSGA002195, BGIOSGA002196, BGIOSGA002197, BGIOSGA002198, BGIOSGA002200, BGIOSGA002202, BGIOSGA002204, BGIOSGA002208, BGIOSGA002209, BGIOSGA002210, BGIOSGA002212, BGIOSGA002213, BGIOSGA002214, BGIOSGA002215,
BGIOSGA002217, BGIOSGA002224, BGIOSGA002225, BGIOSGA002228, BGIOSGA002229, BGIOSGA002230, BGIOSGA002231, BGIOSGA002232, BGIOSGA002235, BGIOSGA002236, BGIOSGA002238, BGIOSGA002239, BGIOSGA002240, BGIOSGA002241, BGIOSGA002242, BGIOSGA002243, BGIOSGA002248, BGIOSGA002249, BGIOSGA002250, BGIOSGA002251, BGIOSGA002252, BGIOSGA002255, BGIOSGA002256, BGIOSGA002259, BGIOSGA002262,
BGIOSGA002266, BGIOSGA002271, BGIOSGA002272, BGIOSGA002277, BGIOSGA002280, BGIOSGA002284, BGIOSGA002286, BGIOSGA002288, BGIOSGA002289, BGIOSGA002292, BGIOSGA002293, BGIOSGA002294, BGIOSGA002295, BGIOSGA002296, BGIOSGA002297, BGIOSGA002299, BGIOSGA002303, BGIOSGA002304, BGIOSGA002305, BGIOSGA002306, BGIOSGA002307, BGIOSGA002308, BGIOSGA002314, BGIOSGA002319, BGIOSGA002320,
BGIOSGA002322, BGIOSGA002323, BGIOSGA002327, BGIOSGA002329, BGIOSGA002330, BGIOSGA002331, BGIOSGA002332, BGIOSGA002333, BGIOSGA002334, BGIOSGA002335, BGIOSGA002336, BGIOSGA002337, BGIOSGA002338, BGIOSGA002339, BGIOSGA002340, BGIOSGA002341, BGIOSGA002345, BGIOSGA002346, BGIOSGA002347, BGIOSGA002349, BGIOSGA002350, BGIOSGA002351, BGIOSGA002352, BGIOSGA002353, BGIOSGA002358,
BGIOSGA002361, BGIOSGA002365, BGIOSGA002366, BGIOSGA002367, BGIOSGA002376, BGIOSGA002377, BGIOSGA002378, BGIOSGA002380, BGIOSGA002381, BGIOSGA002384, BGIOSGA002393, BGIOSGA002398, BGIOSGA002399, BGIOSGA002402, BGIOSGA002403, BGIOSGA002404, BGIOSGA002410, BGIOSGA002411, BGIOSGA002412, BGIOSGA002414, BGIOSGA002418, BGIOSGA002419, BGIOSGA002421, BGIOSGA002422, BGIOSGA002424,
BGIOSGA002427, BGIOSGA002430, BGIOSGA002431, BGIOSGA002432, BGIOSGA002433, BGIOSGA002436, BGIOSGA002441, BGIOSGA002442, BGIOSGA002446, BGIOSGA002450, BGIOSGA002452, BGIOSGA002457, BGIOSGA002459, BGIOSGA002460, BGIOSGA002461, BGIOSGA002462, BGIOSGA002466, BGIOSGA002469, BGIOSGA002471, BGIOSGA002472, BGIOSGA002473, BGIOSGA002477, BGIOSGA002478, BGIOSGA002480, BGIOSGA002483,
BGIOSGA002484, BGIOSGA002486, BGIOSGA002488, BGIOSGA002493, BGIOSGA002495, BGIOSGA002498, BGIOSGA002499, BGIOSGA002503, BGIOSGA002506, BGIOSGA002508, BGIOSGA002516, BGIOSGA002519, BGIOSGA002526, BGIOSGA002527, BGIOSGA002529, BGIOSGA002530, BGIOSGA002532, BGIOSGA002534, BGIOSGA002536, BGIOSGA002538, BGIOSGA002540, BGIOSGA002542, BGIOSGA002544, BGIOSGA002545, BGIOSGA002546,
BGIOSGA002547, BGIOSGA002550, BGIOSGA002553, BGIOSGA002556, BGIOSGA002557, BGIOSGA002562, BGIOSGA002564, BGIOSGA002566, BGIOSGA002567, BGIOSGA002569, BGIOSGA002570, BGIOSGA002572, BGIOSGA002574, BGIOSGA002577, BGIOSGA002578, BGIOSGA002581, BGIOSGA002582, BGIOSGA002583, BGIOSGA002584, BGIOSGA002586, BGIOSGA002587, BGIOSGA002588, BGIOSGA002590, BGIOSGA002596, BGIOSGA002598,
BGIOSGA002600, BGIOSGA002603, BGIOSGA002605, BGIOSGA002608, BGIOSGA002609, BGIOSGA002613, BGIOSGA002614, BGIOSGA002618, BGIOSGA002619, BGIOSGA002621, BGIOSGA002622, BGIOSGA002625, BGIOSGA002626, BGIOSGA002630, BGIOSGA002631, BGIOSGA002632, BGIOSGA002633, BGIOSGA002635, BGIOSGA002641, BGIOSGA002642, BGIOSGA002654, BGIOSGA002656, BGIOSGA002658, BGIOSGA002659, BGIOSGA002661,
BGIOSGA002663, BGIOSGA002664, BGIOSGA002666, BGIOSGA002667, BGIOSGA002668, BGIOSGA002672, BGIOSGA002673, BGIOSGA002675, BGIOSGA002682, BGIOSGA002683, BGIOSGA002685, BGIOSGA002686, BGIOSGA002687, BGIOSGA002689, BGIOSGA002690, BGIOSGA002691, BGIOSGA002692, BGIOSGA002693, BGIOSGA002694, BGIOSGA002697, BGIOSGA002698, BGIOSGA002702, BGIOSGA002703, BGIOSGA002705, BGIOSGA002707,
BGIOSGA002708, BGIOSGA002709, BGIOSGA002711, BGIOSGA002712, BGIOSGA002717, BGIOSGA002718, BGIOSGA002722, BGIOSGA002727, BGIOSGA002742, BGIOSGA002743, BGIOSGA002745, BGIOSGA002746, BGIOSGA002748, BGIOSGA002752, BGIOSGA002753, BGIOSGA002755, BGIOSGA002760, BGIOSGA002762, BGIOSGA002763, BGIOSGA002769, BGIOSGA002770, BGIOSGA002775, BGIOSGA002779, BGIOSGA002780, BGIOSGA002782,
BGIOSGA002783, BGIOSGA002784, BGIOSGA002786, BGIOSGA002787, BGIOSGA002792, BGIOSGA002799, BGIOSGA002800, BGIOSGA002801, BGIOSGA002802, BGIOSGA002808, BGIOSGA002810, BGIOSGA002811, BGIOSGA002812, BGIOSGA002814, BGIOSGA002818, BGIOSGA002820, BGIOSGA002821, BGIOSGA002823, BGIOSGA002826, BGIOSGA002828, BGIOSGA002830, BGIOSGA002831, BGIOSGA002844, BGIOSGA002846, BGIOSGA002854,
BGIOSGA002855, BGIOSGA002857, BGIOSGA002862, BGIOSGA002863, BGIOSGA002865, BGIOSGA002869, BGIOSGA002871, BGIOSGA002873, BGIOSGA002874, BGIOSGA002875, BGIOSGA002877, BGIOSGA002878, BGIOSGA002879, BGIOSGA002881, BGIOSGA002882, BGIOSGA002883, BGIOSGA002884, BGIOSGA002889, BGIOSGA002890, BGIOSGA002893, BGIOSGA002894, BGIOSGA002896, BGIOSGA002899, BGIOSGA002900, BGIOSGA002904,
BGIOSGA002906, BGIOSGA002907, BGIOSGA002908, BGIOSGA002909, BGIOSGA002910, BGIOSGA002911, BGIOSGA002912, BGIOSGA002914, BGIOSGA002915, BGIOSGA002917, BGIOSGA002918, BGIOSGA002919, BGIOSGA002922, BGIOSGA002923, BGIOSGA002927, BGIOSGA002930, BGIOSGA002932, BGIOSGA002935, BGIOSGA002936, BGIOSGA002938, BGIOSGA002940, BGIOSGA002941, BGIOSGA002942, BGIOSGA002943, BGIOSGA002944,
BGIOSGA002945, BGIOSGA002948, BGIOSGA002949, BGIOSGA002950, BGIOSGA002951, BGIOSGA002952, BGIOSGA002953, BGIOSGA002955, BGIOSGA002956, BGIOSGA002960, BGIOSGA002963, BGIOSGA002964, BGIOSGA002965, BGIOSGA002967, BGIOSGA002969, BGIOSGA002971, BGIOSGA002980, BGIOSGA002982, BGIOSGA002984, BGIOSGA002987, BGIOSGA002988, BGIOSGA002991, BGIOSGA002992, BGIOSGA002993, BGIOSGA002996,
BGIOSGA002998, BGIOSGA002999, BGIOSGA003001, BGIOSGA003002, BGIOSGA003004, BGIOSGA003005, BGIOSGA003007, BGIOSGA003008, BGIOSGA003010, BGIOSGA003011, BGIOSGA003014, BGIOSGA003015, BGIOSGA003016, BGIOSGA003017, BGIOSGA003018, BGIOSGA003020, BGIOSGA003021, BGIOSGA003024, BGIOSGA003026, BGIOSGA003032, BGIOSGA003033, BGIOSGA003034, BGIOSGA003035, BGIOSGA003038, BGIOSGA003040,
BGIOSGA003041, BGIOSGA003042, BGIOSGA003043, BGIOSGA003045, BGIOSGA003046, BGIOSGA003047, BGIOSGA003051, BGIOSGA003053, BGIOSGA003054, BGIOSGA003055, BGIOSGA003056, BGIOSGA003064, BGIOSGA003065, BGIOSGA003067, BGIOSGA003068, BGIOSGA003069, BGIOSGA003072, BGIOSGA003077, BGIOSGA003084, BGIOSGA003085, BGIOSGA003086, BGIOSGA003088, BGIOSGA003092, BGIOSGA003093, BGIOSGA003094,
BGIOSGA003095, BGIOSGA003096, BGIOSGA003097, BGIOSGA003098, BGIOSGA003100, BGIOSGA003101, BGIOSGA003102, BGIOSGA003103, BGIOSGA003104, BGIOSGA003107, BGIOSGA003109, BGIOSGA003110, BGIOSGA003111, BGIOSGA003113, BGIOSGA003115, BGIOSGA003116, BGIOSGA003117, BGIOSGA003118, BGIOSGA003121, BGIOSGA003124, BGIOSGA003125, BGIOSGA003128, BGIOSGA003129, BGIOSGA003131, BGIOSGA003132,
BGIOSGA003133, BGIOSGA003134, BGIOSGA003139, BGIOSGA003140, BGIOSGA003143, BGIOSGA003153, BGIOSGA003154, BGIOSGA003155, BGIOSGA003161, BGIOSGA003165, BGIOSGA003166, BGIOSGA003167, BGIOSGA003168, BGIOSGA003169, BGIOSGA003171, BGIOSGA003172, BGIOSGA003174, BGIOSGA003175, BGIOSGA003188, BGIOSGA003189, BGIOSGA003191, BGIOSGA003194, BGIOSGA003197, BGIOSGA003198, BGIOSGA003199,
BGIOSGA003200, BGIOSGA003202, BGIOSGA003203, BGIOSGA003204, BGIOSGA003205, BGIOSGA003206, BGIOSGA003207, BGIOSGA003209, BGIOSGA003211, BGIOSGA003212, BGIOSGA003219, BGIOSGA003220, BGIOSGA003221, BGIOSGA003222, BGIOSGA003223, BGIOSGA003225, BGIOSGA003226, BGIOSGA003227, BGIOSGA003228, BGIOSGA003234, BGIOSGA003235, BGIOSGA003239, BGIOSGA003240, BGIOSGA003241, BGIOSGA003242,
BGIOSGA003244, BGIOSGA003247, BGIOSGA003250, BGIOSGA003251, BGIOSGA003252, BGIOSGA003253, BGIOSGA003254, BGIOSGA003255, BGIOSGA003257, BGIOSGA003259, BGIOSGA003261, BGIOSGA003263, BGIOSGA003268, BGIOSGA003269, BGIOSGA003270, BGIOSGA003272, BGIOSGA003275, BGIOSGA003276, BGIOSGA003278, BGIOSGA003281, BGIOSGA003282, BGIOSGA003284, BGIOSGA003288, BGIOSGA003289, BGIOSGA003290,
BGIOSGA003291, BGIOSGA003292, BGIOSGA003295, BGIOSGA003296, BGIOSGA003297, BGIOSGA003298, BGIOSGA003300, BGIOSGA003301, BGIOSGA003305, BGIOSGA003306, BGIOSGA003307, BGIOSGA003310, BGIOSGA003311, BGIOSGA003314, BGIOSGA003318, BGIOSGA003323, BGIOSGA003324, BGIOSGA003327, BGIOSGA003335, BGIOSGA003336, BGIOSGA003337, BGIOSGA003339, BGIOSGA003341, BGIOSGA003342, BGIOSGA003345,
BGIOSGA003346, BGIOSGA003347, BGIOSGA003350, BGIOSGA003352, BGIOSGA003354, BGIOSGA003355, BGIOSGA003359, BGIOSGA003361, BGIOSGA003363, BGIOSGA003371, BGIOSGA003372, BGIOSGA003375, BGIOSGA003377, BGIOSGA003378, BGIOSGA003380, BGIOSGA003384, BGIOSGA003385, BGIOSGA003390, BGIOSGA003391, BGIOSGA003393, BGIOSGA003400, BGIOSGA003401, BGIOSGA003402, BGIOSGA003405, BGIOSGA003406,
BGIOSGA003408, BGIOSGA003410, BGIOSGA003411, BGIOSGA003412, BGIOSGA003415, BGIOSGA003416, BGIOSGA003418, BGIOSGA003421, BGIOSGA003422, BGIOSGA003432, BGIOSGA003433, BGIOSGA003436, BGIOSGA003437, BGIOSGA003438, BGIOSGA003440, BGIOSGA003442, BGIOSGA003444, BGIOSGA003445, BGIOSGA003447, BGIOSGA003448, BGIOSGA003455, BGIOSGA003456, BGIOSGA003457, BGIOSGA003460, BGIOSGA003464,
BGIOSGA003466, BGIOSGA003467, BGIOSGA003468, BGIOSGA003469, BGIOSGA003473, BGIOSGA003487, BGIOSGA003492, BGIOSGA003498, BGIOSGA003501, BGIOSGA003503, BGIOSGA003505, BGIOSGA003510, BGIOSGA003511, BGIOSGA003512, BGIOSGA003513, BGIOSGA003514, BGIOSGA003516, BGIOSGA003522, BGIOSGA003523, BGIOSGA003526, BGIOSGA003527, BGIOSGA003528, BGIOSGA003529, BGIOSGA003530, BGIOSGA003531,
BGIOSGA003533, BGIOSGA003535, BGIOSGA003538, BGIOSGA003551, BGIOSGA003552, BGIOSGA003553, BGIOSGA003555, BGIOSGA003557, BGIOSGA003560, BGIOSGA003564, BGIOSGA003568, BGIOSGA003569, BGIOSGA003570, BGIOSGA003575, BGIOSGA003579, BGIOSGA003582, BGIOSGA003586, BGIOSGA003587, BGIOSGA003592, BGIOSGA003594, BGIOSGA003598, BGIOSGA003600, BGIOSGA003602, BGIOSGA003603, BGIOSGA003605,
BGIOSGA003606, BGIOSGA003608, BGIOSGA003610, BGIOSGA003617, BGIOSGA003618, BGIOSGA003624, BGIOSGA003625, BGIOSGA003626, BGIOSGA003627, BGIOSGA003632, BGIOSGA003639, BGIOSGA003640, BGIOSGA003641, BGIOSGA003644, BGIOSGA003646, BGIOSGA003649, BGIOSGA003650, BGIOSGA003652, BGIOSGA003653, BGIOSGA003654, BGIOSGA003655, BGIOSGA003657, BGIOSGA003658, BGIOSGA003659, BGIOSGA003660,
BGIOSGA003662, BGIOSGA003667, BGIOSGA003668, BGIOSGA003669, BGIOSGA003670, BGIOSGA003672, BGIOSGA003674, BGIOSGA003675, BGIOSGA003676, BGIOSGA003677, BGIOSGA003678, BGIOSGA003680, BGIOSGA003687, BGIOSGA003690, BGIOSGA003691, BGIOSGA003693, BGIOSGA003694, BGIOSGA003697, BGIOSGA003698, BGIOSGA003700, BGIOSGA003703, BGIOSGA003707, BGIOSGA003718, BGIOSGA003719, BGIOSGA003723,
BGIOSGA003725, BGIOSGA003726, BGIOSGA003727, BGIOSGA003730, BGIOSGA003732, BGIOSGA003733, BGIOSGA003734, BGIOSGA003736, BGIOSGA003737, BGIOSGA003738, BGIOSGA003741, BGIOSGA003742, BGIOSGA003744, BGIOSGA003745, BGIOSGA003748, BGIOSGA003750, BGIOSGA003752, BGIOSGA003753, BGIOSGA003756, BGIOSGA003758, BGIOSGA003759, BGIOSGA003760, BGIOSGA003761, BGIOSGA003762, BGIOSGA003763,
BGIOSGA003764, BGIOSGA003765, BGIOSGA003767, BGIOSGA003768, BGIOSGA003771, BGIOSGA003782, BGIOSGA003783, BGIOSGA003787, BGIOSGA003788, BGIOSGA003791, BGIOSGA003792, BGIOSGA003798, BGIOSGA003799, BGIOSGA003802, BGIOSGA003804, BGIOSGA003807, BGIOSGA003810, BGIOSGA003811, BGIOSGA003812, BGIOSGA003815, BGIOSGA003816, BGIOSGA003818, BGIOSGA003822, BGIOSGA003823, BGIOSGA003827,
BGIOSGA003828, BGIOSGA003829, BGIOSGA003830, BGIOSGA003831, BGIOSGA003832, BGIOSGA003833, BGIOSGA003834, BGIOSGA003836, BGIOSGA003837, BGIOSGA003838, BGIOSGA003839, BGIOSGA003843, BGIOSGA003844, BGIOSGA003845, BGIOSGA003848, BGIOSGA003849, BGIOSGA003850, BGIOSGA003852, BGIOSGA003854, BGIOSGA003856, BGIOSGA003857, BGIOSGA003861, BGIOSGA003864, BGIOSGA003865, BGIOSGA003867,
BGIOSGA003868, BGIOSGA003869, BGIOSGA003871, BGIOSGA003873, BGIOSGA003876, BGIOSGA003878, BGIOSGA003883, BGIOSGA003884, BGIOSGA003886, BGIOSGA003887, BGIOSGA003888, BGIOSGA003890, BGIOSGA003895, BGIOSGA003898, BGIOSGA003901, BGIOSGA003902, BGIOSGA003903, BGIOSGA003904, BGIOSGA003909, BGIOSGA003916, BGIOSGA003917, BGIOSGA003918, BGIOSGA003919, BGIOSGA003921, BGIOSGA003923,
BGIOSGA003925, BGIOSGA003929, BGIOSGA003932, BGIOSGA003934, BGIOSGA003935, BGIOSGA003936, BGIOSGA003938, BGIOSGA003942, BGIOSGA003944, BGIOSGA003947, BGIOSGA003953, BGIOSGA003956, BGIOSGA003959, BGIOSGA003960, BGIOSGA003961, BGIOSGA003963, BGIOSGA003964, BGIOSGA003969, BGIOSGA003970, BGIOSGA003972, BGIOSGA003973, BGIOSGA003974, BGIOSGA003977, BGIOSGA003983, BGIOSGA003985,
BGIOSGA003986, BGIOSGA003989, BGIOSGA003992, BGIOSGA003993, BGIOSGA003995, BGIOSGA003996, BGIOSGA003997, BGIOSGA003998, BGIOSGA004001, BGIOSGA004002, BGIOSGA004004, BGIOSGA004006, BGIOSGA004010, BGIOSGA004011, BGIOSGA004013, BGIOSGA004015, BGIOSGA004017, BGIOSGA004018, BGIOSGA004019, BGIOSGA004020, BGIOSGA004023, BGIOSGA004026, BGIOSGA004027, BGIOSGA004028, BGIOSGA004029,
BGIOSGA004043, BGIOSGA004044, BGIOSGA004053, BGIOSGA004055, BGIOSGA004060, BGIOSGA004061, BGIOSGA004062, BGIOSGA004067, BGIOSGA004070, BGIOSGA004078, BGIOSGA004079, BGIOSGA004080, BGIOSGA004082, BGIOSGA004083, BGIOSGA004085, BGIOSGA004086, BGIOSGA004087, BGIOSGA004089, BGIOSGA004092, BGIOSGA004094, BGIOSGA004096, BGIOSGA004099, BGIOSGA004100, BGIOSGA004108, BGIOSGA004109,
BGIOSGA004110, BGIOSGA004111, BGIOSGA004116, BGIOSGA004118, BGIOSGA004122, BGIOSGA004123, BGIOSGA004125, BGIOSGA004129, BGIOSGA004132, BGIOSGA004134, BGIOSGA004137, BGIOSGA004145, BGIOSGA004146, BGIOSGA004148, BGIOSGA004149, BGIOSGA004150, BGIOSGA004153, BGIOSGA004156, BGIOSGA004158, BGIOSGA004161, BGIOSGA004162, BGIOSGA004165, BGIOSGA004166, BGIOSGA004167, BGIOSGA004168,
BGIOSGA004169, BGIOSGA004171, BGIOSGA004173, BGIOSGA004179, BGIOSGA004181, BGIOSGA004182, BGIOSGA004184, BGIOSGA004186, BGIOSGA004187, BGIOSGA004189, BGIOSGA004200, BGIOSGA004202, BGIOSGA004203, BGIOSGA004206, BGIOSGA004207, BGIOSGA004208, BGIOSGA004213, BGIOSGA004215, BGIOSGA004219, BGIOSGA004222, BGIOSGA004223, BGIOSGA004224, BGIOSGA004227, BGIOSGA004228, BGIOSGA004231,
BGIOSGA004233, BGIOSGA004235, BGIOSGA004236, BGIOSGA004239, BGIOSGA004248, BGIOSGA004249, BGIOSGA004255, BGIOSGA004257, BGIOSGA004260, BGIOSGA004261, BGIOSGA004267, BGIOSGA004268, BGIOSGA004282, BGIOSGA004284, BGIOSGA004285, BGIOSGA004296, BGIOSGA004299, BGIOSGA004300, BGIOSGA004301, BGIOSGA004302, BGIOSGA004303, BGIOSGA004305, BGIOSGA004308, BGIOSGA004311, BGIOSGA004317,
BGIOSGA004319, BGIOSGA004324, BGIOSGA004325, BGIOSGA004335, BGIOSGA004340, BGIOSGA004343, BGIOSGA004347, BGIOSGA004351, BGIOSGA004352, BGIOSGA004363, BGIOSGA004364, BGIOSGA004365, BGIOSGA004366, BGIOSGA004367, BGIOSGA004368, BGIOSGA004372, BGIOSGA004374, BGIOSGA004380, BGIOSGA004382, BGIOSGA004383, BGIOSGA004385, BGIOSGA004389, BGIOSGA004390, BGIOSGA004392, BGIOSGA004395,
BGIOSGA004396, BGIOSGA004398, BGIOSGA004399, BGIOSGA004400, BGIOSGA004403, BGIOSGA004404, BGIOSGA004406, BGIOSGA004409, BGIOSGA004413, BGIOSGA004414, BGIOSGA004420, BGIOSGA004421, BGIOSGA004422, BGIOSGA004423, BGIOSGA004427, BGIOSGA004428, BGIOSGA004432, BGIOSGA004433, BGIOSGA004441, BGIOSGA004450, BGIOSGA004451, BGIOSGA004452, BGIOSGA004455, BGIOSGA004456, BGIOSGA004457,
BGIOSGA004458, BGIOSGA004459, BGIOSGA004463, BGIOSGA004464, BGIOSGA004465, BGIOSGA004466, BGIOSGA004467, BGIOSGA004468, BGIOSGA004469, BGIOSGA004470, BGIOSGA004471, BGIOSGA004472, BGIOSGA004473, BGIOSGA004474, BGIOSGA004477, BGIOSGA004478, BGIOSGA004479, BGIOSGA004484, BGIOSGA004487, BGIOSGA004492, BGIOSGA004493, BGIOSGA004499, BGIOSGA004501, BGIOSGA004502, BGIOSGA004506

Regulon: BGIOSGA034227 targets
